Molybdopterin biosynthesis in [Emmonsia] crescens

Class: Cofactor biosynthesis. Proteins placed by automatic annotation (unreviewed entries).

Member: molybdopterin synthase (EC 2.8.1.12). Genes: cnxH (GX50_07283, A0A2B7Z9X3)
  2 [molybdopterin-synthase sulfur-carrier protein]-C-terminal-Gly-aminoethanethioate + cyclic pyranopterin phosphate + H2O = molybdopterin + 2 [molybdopterin-synthase sulfur-carrier protein]-C-terminal Gly-Gly + 2 H(+) [RHEA:26333]
Member: molybdopterin molybdotransferase (EC 2.10.1.1); molybdopterin adenylyltransferase (EC 2.7.7.75). Genes: GX50_02933 (A0A2B7ZJV9), GX50_00221 (A0A2B7ZTH3)
  adenylyl-molybdopterin + molybdate = Mo-molybdopterin + AMP + H(+) [RHEA:35047]
  molybdopterin + ATP + H(+) = adenylyl-molybdopterin + diphosphate [RHEA:31331]
Member: molybdopterin-synthase adenylyltransferase (EC 2.7.7.80); molybdopterin synthase sulfurtransferase (EC 2.8.1.11). Genes: uba4 (GX50_02825, A0A2B7ZMV9)
  [molybdopterin-synthase sulfur-carrier protein]-C-terminal Gly-Gly + ATP + H(+) = [molybdopterin-synthase sulfur-carrier protein]-C-terminal Gly-Gly-AMP + diphosphate [RHEA:43616]
  [molybdopterin-synthase sulfur-carrier protein]-C-terminal Gly-Gly-AMP + S-sulfanyl-L-cysteinyl-[cysteine desulfurase] + AH2 = [molybdopterin-synthase sulfur-carrier protein]-C-terminal-Gly-aminoethanethioate + L-cysteinyl-[cysteine desulfurase] + A + AMP + 2 H(+) [RHEA:48612]
Member: cyclic pyranopterin monophosphate synthase (EC 4.6.1.17); GTP 3',8-cyclase (EC 4.1.99.22). Genes: GX50_07117 (A0A2B7Z9S9)
  (8S)-3',8-cyclo-7,8-dihydroguanosine 5'-triphosphate = cyclic pyranopterin phosphate + diphosphate [RHEA:49580]
  GTP + AH2 + S-adenosyl-L-methionine = (8S)-3',8-cyclo-7,8-dihydroguanosine 5'-triphosphate + 5'-deoxyadenosine + L-methionine + A + H(+) [RHEA:49576]
Other members. Genes: cnxG (GX50_04984, A0A2B7ZGE9)
